Pathway: Riboflavin metabolism - Nodularia spumigena
KEGG pathway nsp00740
Organism: Nodularia spumigena (Prokaryotes > Bacteria > Cyanobacteriota > Nodularia)
Genes are placed on KEGG's reference pathway by orthology. The organism may not use every step.
Class: Metabolism > Metabolism of cofactors and vitamins

[Riboflavin biosynthesis, plants and bacteria, GTP => riboflavin/FMN/FAD (module M00125, partly present)]
Step 1: GTP => 2,5-Diamino-6-(5-phospho-D-ribosylamino)pyrimidin-4(3H)-one. GTP + 4 H2O <=> Formate + 2,5-Diamino-6-(5-phospho-D-ribosylamino)pyrimidin-4(3H)-one + 2 Orthophosphate (R00425, EC 3.5.4.25). Catalysed by 3,4-dihydroxy 2-butanone 4-phosphate synthase / GTP cyclohydrolase II: ribBA (BMF81_01040).
Step 2: 2,5-Diamino-6-(5-phospho-D-ribosylamino)pyrimidin-4(3H)-one => 5-Amino-6-(5'-phosphoribosylamino)uracil. Reaction R03459. No gene is listed for this step.
Step 3: 5-Amino-6-(5'-phosphoribosylamino)uracil => 5-Amino-6-(5'-phospho-D-ribitylamino)uracil. Reaction R03458. No gene is listed for this step.
Step 4: 5-Amino-6-(5'-phospho-D-ribitylamino)uracil => 5-Amino-6-(1-D-ribitylamino)uracil. Reaction R07280. No gene is listed for this step.
Step 5: New starting compound: D-Ribulose 5-phosphate => L-3,4-Dihydroxybutan-2-one 4-phosphate. D-Ribulose 5-phosphate <=> L-3,4-Dihydroxybutan-2-one 4-phosphate + Formate (R07281, EC 4.1.99.12). Catalysed by 3,4-dihydroxy 2-butanone 4-phosphate synthase / GTP cyclohydrolase II: ribBA.
Step 6: 5-Amino-6-(1-D-ribitylamino)uracil + L-3,4-Dihydroxybutan-2-one 4-phosphate => 6,7-Dimethyl-8-(D-ribityl)lumazine. 5-Amino-6-(1-D-ribitylamino)uracil + L-3,4-Dihydroxybutan-2-one 4-phosphate <=> 6,7-Dimethyl-8-(D-ribityl)lumazine + 2 H2O + Orthophosphate (R04457, EC 2.5.1.78). Catalysed by 6,7-dimethyl-8-ribityllumazine synthase: ribH (BMF81_01662).
Step 7: 6,7-Dimethyl-8-(D-ribityl)lumazine => Riboflavin. 2 6,7-Dimethyl-8-(D-ribityl)lumazine <=> Riboflavin + 5-Amino-6-(1-D-ribitylamino)uracil (R00066, EC 2.5.1.9). Catalysed by riboflavin synthase: ribE (BMF81_02303).
Step 8: Riboflavin => FMN. ATP + Riboflavin <=> ADP + FMN (R00549, EC 2.7.1.26). Catalysed by riboflavin kinase / FMN adenylyltransferase: ribF (BMF81_04573).
Step 9: FMN => FAD. ATP + FMN <=> Diphosphate + FAD (R00161, EC 2.7.7.2). Catalysed by riboflavin kinase / FMN adenylyltransferase: ribF.

[Further reactions]
  Dimethylallyl diphosphate => Dimethylallyl phosphate. Dimethylallyl diphosphate + H2O <=> Dimethylallyl phosphate + Orthophosphate (R12896, EC 3.6.1.-). Catalysed by ADP-ribose diphosphatase: nudF (BMF81_02719).
